GMP biosynthesis in Polymorphum gilvum SL003B-26A1

Class: Purine metabolism. Proteins placed by automatic annotation (unreviewed entries).

Sub-pathway: GMP from XMP (L-Gln route)
Step 1 of 1: GMP synthase (glutamine-hydrolyzing) (EC 6.3.5.2). Genes: guaA (SL003B_2430, F2J1Q4)
  XMP + L-glutamine + ATP + H2O = GMP + L-glutamate + AMP + diphosphate + 2 H(+) [RHEA:11680]
